1611836.4 (emmamglass/ProbioticsAndWomensHealth): Reactions with no subsystem
Organism: Staphylococcus pragensis
99 reactions and 109 genes.
Gene identifiers with a prefix, such as lmo:lmo2558, appear to be sequence matches in KEGG and can belong to other species.

reaction | equation | compartment | EC | gene rule | PMID
rxn02875_c: N-Acetylmuramoyl-Ala amidohydrolase | N-Acetylmuramoyl-Ala + H2O ⇌ N-Acetyl-D-muramoate + L-Alanine | cytosol | 3.5.1.28 | lmo:lmo2558 or dfg:B0537_14065 or cdj:BFC22_03470 or shh:ShL2_01171 or suw:SATW20_03880 or bcx:BCA_2566 or stn:STND_1949 or tpz:Tph_c18470 or bcy:Bcer98_3449 | -
protein_rxn: Protein biosynthesis | 0.5 L-Alanine + 0.25 L-Arginine + 0.5 L-Asparagine + 0.5 L-Aspartate + 0.05 L-Cysteine + 0.25 L-Glutamine + 0.5 L-Glutamate + 0.5 Glycine + 0.05 L-Histidine + 0.5 L-Isoleucine + 0.5 L-Leucine + 0.5 L-Lysine + 0.25 L-Methionine + 0.5 L-Phenylalanine + 0.25 L-Proline + 0.5 L-Serine + 0.5 L-Threonine + 0.05 L-Tryptophan + 0.25 L-Tyrosine + 0.5 L-Valine + H2O + 20 ATP → Protein biosynthesis + 20 ADP + 20 Phosphate | cytosol | - | - | -
biomass_GmPos: Biomass Reaction | 0.4 Protein biosynthesis + 0.15 RNA transcription + 0.05 DNA replication + 0.05 Lipid + 0.2 Cell Wall polymer + 0.2 Cofactor Pool + 20 H2O + 20 ATP → Biomass + 20 ADP + 20 Phosphate | cytosol | - | - | -
rxn03372_c: ATP:adenylylsulfate 3'-phosphotransferase | Adenylylselenate + ATP ⇌ 3'-Phosphoadenylylselenate + ADP + H+ | cytosol | 2.7.1.25 | pcay:FRD00_13355 or ahu:A6A40_03165 or fer:FNB15_04195 or shom:EGX58_05845 or aol:S58_11700 | -
rxn31312_c: 2-oxoglutarate synthase | Succinyl-CoA + CO2 + H+ + Reducedferredoxin ⇌ CoA + 2-Oxoglutarate + Oxidizedferredoxin | cytosol | 1.2.7.3 | sha:SH1624 or sha:SH1623 | -
rxn32810_c: 3'(2'),5'-BISPHOSPHATE-NUCLEOTIDASE-RXN | Adenosine 3-5-bisphosphate + H2O → Phosphate + AMP | cytosol | 3.1.3.7 | kst:KSMBR1_2007 or dat:HRM2_10850 or aae:aq_1630 or pef:A7E78_03090 or sha:SH1221 | -
rxn06522_c: Monocarboxylic acid amide amidohydrolase | Monocarboxylic acid amide + H2O ⇌ Carboxylic acid + NH3 | cytosol | 3.5.1.4 | vei:Veis_0353 or lagg:B0E33_10030 | -
rxn03264_c: Atp:L-Selenomethione S-Adenosyltransferase | H2O + ATP + Selenomethionine ⇌ Se-Adenosylselenomethionine + Phosphate + PPi + H+ | cytosol | 2.5.1.6 | sha:SH1139 | -
rxn03094_c: Glycodeoxycholate amidohydrolase | Glycodeoxycholate + H2O ⇌ Deoxycholate + Glycine | cytosol | 3.5.1.24 | cbb:CLD_2374 | -
rxn03095_c: Taurodeoxycholate amidohydrolase | Taurodeoxycholate + H2O ⇌ Taurine + Deoxycholate | cytosol | 3.5.1.24 | cbb:CLD_2374 | -
rxn14399_c: N-acyl-L-homoserine-lactone lactonohydrolase | N-Acyl-L-homoserine lactone + H2O ⇌ N-Acyl-L-homoserine + H+ | cytosol | 3.1.1.81 | gac:GACE_1504 | -
rxn03282_c: rxn03282 | 5beta-Cholestane-3alpha,7alpha,26-triol + NAD ⇌ 3alpha,7alpha-Dihydroxy-5beta-cholestan-26-al + NADH + H+ | cytosol | 1.1.1.1 | reh:H16_B1699 or ene:ENT_01630 or thl:TEH_10190 | -
rxn33557_c: 3alpha,7alpha-Dihydroxy-5beta-cholestan-26-al:NAD+ oxidoreductase | H2O + NAD + 3alpha,7alpha-Dihydroxy-5beta-cholestan-26-al ⇌ 3alpha,7alpha-Dihydroxy-5beta-cholestanate + NADH + 2 H+ | cytosol | 1.2.1.3 | slg:SLGD_00479 or sha:SH0913 or sha:SH1033 | -
rxn33241_c: O3-Acetyl-L-serine acetate-lyase (adding hydrogen sulfide) | H2S2O3 + O-Acetyl-L-serine + trdrd ⇌ Sulfite + L-Cysteine + Acetate + H+ + trdox | cytosol | 2.5.1.47, 2.5.1.49 | sha:SH0593 or gfe:Gferi_06120 or laca:LAC1533_0130 or sha:SH2497 | -
rxn31408_c: Hydrogen Sulfide Nadp Oxidoreductase | 3 H2O + NADP + H2S ⇌ NADPH + 5 H+ + Sulfite | cytosol | - | sha:SH0415 or sha:SH0414 | -
rxn35355_c: Glucose 6-Phosphate Dehydrogenase (G6P-A) | NADP + 6-O-phosphonato-alpha-D-glucopyranose ⇌ NADPH + H+ + 6-phospho-D-glucono-1-5-lactone | cytosol | 1.1.1.49 | shh:ShL2_01293 or sah:SaurJH1_2809 | -
rxn34626_c: (S)-2-Acetolactate pyruvate-lyase (carboxylating) | 2-Hydroxyethyl-ThPP + Pyruvate ⇌ (2S)-2-hydroxy-2-methyl-3-oxobutanoate + TPP | cytosol | 2.2.1.6 | sha:SH0978 or sha:SH0979 or sha:SH0461 | -
rxn31792_c: (S)-2-Aceto-2-hydroxybutanoate pyruvate-lyase (carboxylating) | 2-Oxobutyrate + 2-Hydroxyethyl-ThPP ⇌ 2-Aceto-2-hydroxybutanoate + TPP | cytosol | 2.2.1.6 | sha:SH0978 or sha:SH0979 or sha:SH0461 | -
rxn33391_c: 2-Acetolactate pyruvate-lyase (carboxylating) | Pyruvate + 2-Hydroxyethyl-ThPP ⇌ TPP + ALCTT | cytosol | 2.2.1.6 | sha:SH0978 or sha:SH0979 or sha:SH0461 | -
rxn35518_c: Aconitate Hydratase, Glyoxysome | Citrate ⇌ Isocitrate | cytosol | 4.2.1.3 | sha:SH1558 | -
rxn26310_c: Pled | 2 GTP ⇌ cdiGMP + 2 PPi + 2 H+ | cytosol | 2.7.7.65 | hni:W911_10195 or nsa:Nitsa_1620 or gba:J421_2715 or hmr:Hipma_0333 or abas:ACPOL_1579 or wen:wHa_01880 or kst:KSMBR1_1896 | -
rxn15875_c: acetyl-CoA:phosphinothricin N-acetyltransferase | L-2-Amino-4-(hydroxymethylphosphinyl)butanoate + Acetyl-CoA ⇌ N-Acetylphinothricin + CoA + H+ | cytosol | 2.3.1.183 | sma:SAVERM_3695 | -
rxn20161_c: Malate Oxidase | O2 + L-Malate → H2O2 + Oxaloacetate | cytosol | 1.1.3.3 | shh:ShL2_00592 or shh:ShL2_00348 | -
rxn11684_c: Farnesyl-Diphosphate:Farnesyl-Diphosphate Farnesyltransferase (4,4'-Diapophytoene Forming) | 2 Farnesyldiphosphate → Dehydrosqualene + 2 PPi + 2 H+ | cytosol | 2.5.1.96 | sha:SH0490 | -
rxn34191_c: Acylphosphatase | H2O + 1,3-Bisphospho-D-glycerate → Phosphate + H+ + 3-Phosphoglycerate | cytosol | 3.6.1.7 | scar:DWB96_07360 | -
rxn31397_c: Methanol Hydrogen Peroxide Oxidoreductase | Methanol + H2O2 → Formaldehyde + 2 H2O | cytosol | 1.11.1.21, 1.11.1.6, 1.11.1.7 | scap:AYP1020_0642 or rsa:RSal33209_0845 | -
rxn16581_c: GDP-mannose:D-Glc-beta-(1->4)-Glc-alpha-1-diphospho-ditrans,octacis-undecaprenol 3-alpha-mannosyltransferase | D-Glc-beta-(1->4)-Glc-alpha-1-diphospho-ditrans,octacis-undecaprenol + GDP-mannose ⇌ D-Man-alpha-(1->3)-D-Glc-beta-(1->4)-D-Glc-alpha-1-diphospho-ditrans,octacis-undecaprenol + GDP | cytosol | 2.4.1.252 | fes:HER31_17020 | -
rxn32956_c: 2-Propyn-1-al:NAD+ oxidoreductase | 2-Propyn-1-al + H2O + NAD ⇌ Propynoate + NADH + 2 H+ | cytosol | 1.2.1.3 | slg:SLGD_00479 or sha:SH0913 or sha:SH1033 | -
rxn16334_c: menaquinol:O2 oxidoreductase (H+-transporting) | O2 + 2 Menaquinol ⇌ 2 H2O + 2 mql7 | cytosol | 1.10.3.12 | sha:SH1903 or scap:AYP1020_0381 or shom:EGX58_01390 or sha:SH1902 | -
rxn35539_c: Dihydrolipoyllysine-Residue (2-Methylpropanoyl)Transferase, Isovaleryl-Coa Forming | S-(3-Methylbutanoyl)-dihydrolipoamide + CoA ⇌ Dihydrolipoamide + Isovaleryl-CoA | cytosol | 2.3.1.168 | sha:SH1400 | -
rxn35537_c: Dihydrolipoyllysine-Residue (2-Methylpropanoyl)Transferase, 2-Methylbutanoyl-Coa Forming | CoA + S-(2-Methylbutanoyl)-dihydrolipoamide ⇌ Dihydrolipoamide + 2-Methylbutyryl-CoA | cytosol | 2.3.1.168 | sha:SH1400 | -
rxn38078_c: Dihydrolipoamide Dehydrogenase | NAD + Dihydrolipoamide ⇌ NADH + H+ + Lipoamide | cytosol | 1.8.1.4 | scar:DWB96_06740 or sha:SH1856 | -
rxn30541_c: 3-Methyl-2-Oxobutanoate:Lipoamide Oxidoreductase(Decarboxylating And Acceptor-2-Methylpropanoylating) | 3-Methyl-2-oxobutanoate + Lipoamide + H+ → S-(2-Methylpropionyl)-dihydrolipoamide + CO2 | cytosol | 1.2.4.4 | sha:SH1399 or sta:STHERM_c19760 or sha:SH1398 | -
rxn31250_c: 2-oxoisovalerate dehydrogenase, putative / 3-methyl-2-oxobutanoate dehydrogenase, putative / branched-chain alpha-keto acid dehydrogenase E1 alpha subunit, putative | 2-Oxo-3-methylvalerate + H+ + Lipoamide ⇌ S-(2-Methylbutanoyl)-dihydrolipoamide + CO2 | cytosol | 1.2.4.4 | sha:SH1399 or sta:STHERM_c19760 or sha:SH1398 | -
rxn38276_c: PYRUVATEDECARB-RXN | Pyruvate + H+ + Lipoamide → S-Acetyldihydrolipoamide + CO2 | cytosol | 1.2.4.1 | sha:SH1858 or sha:SH1859 | -
rxn32425_c: Cyanoglycoside glucohydrolase | Cyanoglycoside + H2O ⇌ Cyanohydrin + D-Glucose | cytosol | 3.2.1.21 | mfol:DXT68_14260 | -
rxn06485_c: tRNA-guanine:queuine tRNA-ribosyltransferase | Base Q + tRNA guanine ⇌ tRNA queuine + Guanine | cytosol | 2.4.2.29 | psf:PSE_3210 or shh:ShL2_01164 | -
rxn06817_c: (5-L-Glutamyl)-Peptide:Se-Methylselenocysteine 5-Glutamyltransferase | Se-Methylselenocysteine + (5-L-Glutamyl)-peptide ⇌ 5-L-Glutamyl-Se-methylselenocysteine + Peptide | cytosol | 2.3.2.2 | sha:SH0535 | -
rxn31675_c: gamma-glutamyltranspeptidase family protein | Leukotriene C4 + H2O ⇌ LTD4 + 2-Aminoglutaric acid | cytosol | 2.3.2.2 | sha:SH0535 | -
rxn31443_c: Gamma Glutamyl Beta Aminopropiononitrile Amidohydrolase | 2-Aminoglutaric acid + H+ + L-3-Cyanoalanine → gamma-Glutamyl-3-aminopropiononitrile + H2O + CO2 | cytosol | - | sha:SH0535 | -
rxn16520_c: UDP-N-acetyl-D-glucosamine:protein-O-beta-N-acetyl-D-glucosaminyl transferase | [Protein]-L-serine + UDP-N-acetylglucosamine ⇌ [Protein]-3-O-(N-acetyl-D-glucosaminyl)-L-serine + UDP | cytosol | 2.4.1.255 | cyc:PCC7424_2942 | -
rxn14132_c: [enzyme]-S-sulfanylcysteine:tRNA-uridine sulfurtransferase(ATP-hydrolysing) | tRNA uridine + C15812 + ATP ⇌ tRNA containing s2U + C15811 + PPi + AMP | cytosol | 2.8.1.4 | sha:SH1298 | -
rxn15882_c: ATP:N-acetyl-D-glucosamine 1-phosphotransferase | ATP + N-Acetyl-beta-D-glucosamine ⇌ 2-acetamido-2-deoxy-1-O-phosphonato-alpha-D-glucopyranose + ADP + H+ | cytosol | 2.7.1.162 | metg:HT051_00430 or mbas:ALGA_0544 | -
rxn05085_c: D-glucitol:NADP+ oxidoreductase | NADP + Sorbitol ⇌ L-Sorbose + NADPH + H+ | cytosol | 1.1.1.289 | capr:EQM14_03885 | -
rxn16485_c: UDP-glucose:ditrans,octacis-undecaprenyl-phosphate glucose phosphotransferase | (2Z,6Z,10Z,14Z,18Z,22Z,26Z,30Z,34E,38E)-3,7,11,15,19,23,27,31,35,39,43-undecamethyltetratetraconta-2,6,10,14,18,22,26,30,34,38,42-undecaen-1-yl phosphate + UDP-glucose ⇌ alpha-D-Glucopyranosyl-diphospho-ditrans,octacis-undecaprenol + UMP | cytosol | 2.7.8.31 | bic:LMTR13_09660 or pbor:BSF38_00473 | -
rxn16221_c: CTP:tRNA cytidylyltransferase | tRNA with a 3' cytidine + CTP ⇌ tRNA with a 3' CC + PPi + H+ | cytosol | 2.7.7.72 | sha:SH1455 or spos:DV702_08515 | -
rxn16223_c: ATP:tRNA adenylyltransferase | tRNA with a 3' CC + ATP ⇌ tRNA with a 3' CCA end + PPi + H+ | cytosol | 2.7.7.72 | sha:SH1455 or spos:DV702_08515 | -
rxn31476_c: R05617_c | 14 Farnesylfarnesylgeraniol + 37 1-4-Dihydroxy-2-naphthoate ⇌ 27 CO2 + 14 PPi + 135 H+ + 47 2dmmq7 | cytosol | - | shom:EGX58_01470 | -
rxn32605_c: dTDPglucose 4-epimerase | dTDPglucose ⇌ dTDP-galactose | cytosol | 5.1.3.2 | nid:NPIRD3C_0021 or shom:EGX58_06110 or puv:PUV_23990 | -
rxn15833_c: 2-dehydro-L-idonate:NADP+ 5-oxidoreductase | 2-Dehydro-D-galactonate + NADP ⇌ 2,5-diketo-D-gluconate + NADPH + H+ | cytosol | 1.1.1.274 | srw:TUE45_07145 | -
rxn06429_c: NADH:(quinone-acceptor) oxidoreductase | Vitamin K + NADH + H+ ⇌ Reduced Vitamin K + NAD | cytosol | 1.6.5.2 | pdh:B9T62_06150 or bmyo:BG05_2706 | -
rxn03272_c: 4-Carboxy-4-hydroxy-2-oxoadipate hydro-lyase | 4-Carboxy-4-hydroxy-2-oxoadipate ⇌ 4-Carboxy-2-oxo-3-hexenedioate + H2O | cytosol | 4.2.1.80 | ebw:BWG_0239 or shh:ShL2_02366 | -
rxn01684_c: Purine-Nucleoside:Phosphate Ribosyltransferase | Purine + Ribose 1-phosphate → Nebularine + Phosphate | cytosol | 2.4.2.1 | scap:AYP1020_1328 | -
rxn31528_c: Protein N6 Octanoyl Lysine Sulfur Sulfurtransferase | 2 S + Protein N6-(octanoyl)lysine + S-Adenosyl-L-methionine ⇌ L-Methionine + H+ + 5'-Deoxyadenosine + Protein N6-(lipoyl)lysine | cytosol | - | shom:EGX58_02190 | -
rxn11663_c: 4-(phosphonooxy)threonine:NAD oxidoreductase | NAD + 4-(Phosphonooxy)-threonine → NADH + CO2 + 3-Amino-2-oxopropyl phosphate | cytosol | 1.1.1.262 | rhj:HZY79_12550 | -
rxn33497_c: Fructokinase | ATP + D-Fructose ⇌ ADP + H+ + D-fructose-6-phosphate | cytosol | 2.7.1.1, 2.7.1.4 | shom:EGX58_08405 | -
rxn15078_c: 6-Phospho-Beta-D-Glucosyl-(1->4)-D-Glucose 6-Phosphoglucohydrolase | cellobiose 6-phoshate + H2O ⇌ beta-D-Glucose + beta-D-Glucose 6-phosphate | cytosol | 3.2.1.86 | shh:ShL2_00350 | -
rxn16536_c: 4,4'-Diapophytoene:Fad Oxidoreductase | (4E,6E,8E,10E,12E,14E,16E,18E,20E)-2,6,10,15,19,23-hexamethyltetracosa-2,4,6,8,10,12,14,16,18,20,22-undecaene + 4 FADH2 → 4 FAD + Dehydrosqualene | cytosol | 1.3.8.2 | shom:EGX58_06065 | -
rxn34789_c: glutathione-disulfide reductase | NADH + H+ + Oxidized glutathione ⇌ NAD + 2 GSH | cytosol | 1.8.1.7 | llm:llmg_2331 | -
rxn37889_c: 1.3.1.10-RXN | Acyl-[acyl-carrier protein] + NADP ⇌ trans-2,3-Dehydroacyl-[acyl-carrier protein] + NADPH + H+ | cytosol | 1.3.1.10, 1.3.1.104, 1.3.1.39 | sha:SH1947 | -
rna_rxn: RNA transcription | 0.5 CTP + 0.5 UTP + 2 ATP + 0.5 GTP + H2O → RNA transcription + 2 ADP + 2 Phosphate + PPi | cytosol | - | - | -
rxn34879_c: diacylglycerol kinase (n-C16:0) | 1,2-Diacyl-sn-glycerol dihexadecanoyl + ATP ⇌ 1,2-dihexadecanoyl-sn-glycerol 3-phosphate + ADP | cytosol | 2.7.1.107 | - | -
rxn10211_c: palmitoyl-1-acylglycerol-3-phosphate O-acyltransferase | 1-hexadecanoyl-sn-glycerol 3-phosphate + Palmitoyl-CoA ⇌ CoA + 1,2-dihexadecanoyl-sn-glycerol 3-phosphate | cytosol | 2.3.1.51 | - | -
rxn08309_c: CDP-diacylglycerol synthetase (n-C16:0) | CTP + 1,2-dihexadecanoyl-sn-glycerol 3-phosphate ⇌ CDP-1,2-dihexadecanoylglycerol + PPi + H+ | cytosol | 2.7.7.41 | - | -
rxn09111_c: Phosphatidylglycerol synthase (n-C16:0) | Glycerol-3-phosphate + CDP-1,2-dihexadecanoylglycerol ⇌ CMP + Phosphatidylglycerophosphate dihexadecanoyl | cytosol | 2.7.8.5 | - | -
lipid_rxn: Lipid composition | 0.005 Phosphatidylglycerophosphate ditetradecanoyl + 0.005 Phosphatidylglycerophosphate dihexadecanoyl + 0.005 Phosphatidylglycerol dioctadecanoyl + 0.005 Diglucosyl-1,2 dipalmitoylglycerol + 0.005 Diglucosyl-1,2 dimyristoylglycerol + 0.005 Monoglucosyl-1,2 dipalmitoylglycerol + 0.005 Monoglucosyl-1,2 dimyristoylglycerol → Lipid | cytosol | - | - | -
rxn18910_c: Sodium Pump | 2 K+ [extracellular] + 3 Na+ [extracellular] + H2O [extracellular] + ATP [cytosol] ⇌ 2 K+ [cytosol] + 3 Na+ [cytosol] + ADP [cytosol] + Phosphate [cytosol] + H+ [cytosol] | several | 3.6.3.9, 7.2.2.l | - | -
cofactor_rxn: Cofactor Pool | 0.005 Mn2+ + 0.005 Mg + 0.005 Ca2+ + 0.005 BIOT + 0.005 PAN + 0.005 Pyridoxol + 0.005 Folate + 0.005 Nicotinamide + 0.005 ABEE + 0.005 Riboflavin + 0.005 Thiamin + 0.005 Co2+ + 0.005 Na+ + 0.005 Fe2+ + 0.005 K+ + 0.005 Cl- + 0.005 Acetyl-CoA + 0.0005 CoA + 0.0005 FAD + 0.005 NAD + 0.005 NADH + 0.005 NADP + 0.005 NADPH + 0.005 ATP + 0.005 ADP + 0.5 Phosphate + 0.005 PPi + 0.005 GTP + 0.005 GDP → Cofactor Pool | cytosol | - | - | -
rxn08200_c: CDP-Diacylglycerol pyrophostatase (n-C14:0) | CDP-1,2-ditetradecanoylglycerol + H2O ⇌ 1,2-ditetradecanoyl-sn-glycerol 3-phosphate + CMP + H+ | cytosol | 3.6.1.26 | - | -
rxn08295_c: diacylglycerol kinase (n-C14:0) | 1,2-Diacyl-sn-glycerol ditetradecanoyl + ATP ⇌ ADP + 1,2-ditetradecanoyl-sn-glycerol 3-phosphate | cytosol | 2.7.1.107 | - | -
rxn08084_c: 1-tetradecanoyl-sn-glycerol 3-phosphate O-acyltransferase (n-C14:0) | 1-tetradecanoyl-sn-glycerol 3-phosphate + H+ + Myristoyl-ACP ⇌ 1,2-ditetradecanoyl-sn-glycerol 3-phosphate + ACP | cytosol | 2.3.1.51 | - | -
rxn08547_c: glycerol-3-phosphate acyltransferase (C14:0) | Glycerol-3-phosphate + Myristoyl-ACP ⇌ 1-tetradecanoyl-sn-glycerol 3-phosphate + ACP | cytosol | 2.3.1.15 | - | -
teichoicacid_rxn: Teichoic acid biosynthesis | N-Acetyl-beta-D-mannosaminyl-1,4-N-acetyl-D- glucosaminyldiphosphoundecaprenol + CDPglycerol → Teichoic acid + CMP | cytosol | - | - | -
GmPos_cellwall: Gram positive cell wall biosynthesis | 1.5 generic peptidoglycan (mass) + 0.05 Teichoic acid → Cell Wall polymer | cytosol | - | - | -
rxn09180_c: protoporphyrinogen oxidase (anaerobic) | 3 Fumarate + ProtoporphyrinogenIX ⇌ 3 Succinate + Protoporphyrin | cytosol | 1.3.3.4 | - | -
rxn10280_c: palmitoyl-UDP-glucosyltransferase (monoglucosyl) | UDP-glucose + 1,2-Diacyl-sn-glycerol dihexadecanoyl ⇌ UDP + Monoglucosyl-1,2 dipalmitoylglycerol | cytosol | - | - | -
rxn10271_c: palmitoyl-UDP-glucosyltransferase (diglucosyl) | UDP-glucose + Monoglucosyl-1,2 dipalmitoylglycerol ⇌ UDP + Diglucosyl-1,2 dipalmitoylglycerol | cytosol | - | - | -
rxn00339_c: L-Aspartate:ammonia ligase (ADP-forming) | ATP + NH3 + L-Aspartate → L-Asparagine + ADP + Phosphate + H+ | cytosol | 6.3.1.4 | - | -
rxn14121_c: UDP-N-acetylmuramoyl-L-alanyl-gamma-D-glutamyl-L-lysyl-D-alanyl-D-alanine carboxypeptidase | H2O + UDPMurAc(oyl-L-Ala-D-gamma-Glu-L-Lys-D-Ala-D-Ala) ⇌ UDP-N-acetylmuramoyl-L-alanyl-D-glutamyl-L-lysyl-D-alanine + D-Alanine | cytosol | - | - | -
rxn06744_c: Udp-N-Acetylmuramoyl-L-Alanyl-Gamma-D-Glutamyl-L-Lysyl-D-Alanyl-D-Alanine Carboxypeptidase | H2O + UDP-N-acetylmuramoyl-L-alanyl-D-glutamyl-L-lysyl-D-alanyl-D-alanine ⇌ UDP-N-acetylmuramoyl-L-alanyl-D-glutamyl-L-lysyl-D-alanine + D-Alanine | cytosol | 3.4.17.8 | - | -
dna_rxn: DNA replication | dATP + 0.5 dCTP + TTP + 0.5 dGTP + 4 ATP + H2O → DNA replication + 4 ADP + 4 Phosphate + PPi | cytosol | - | - | -
peptidoglycan_rxn: Peptidoglycan synthesis | Undecaprenyl-diphospho-N-acetylmuramoyl-(N-acetylglucosamine)-L-alanyl-gamma-D-glutamyl-L-lysyl-D-alanyl-D-alanine + Undecaprenyl-diphospho-N-acetylmuramoyl--N-acetylglucosamine-L-ala-D-glu-meso-2-6-diaminopimeloyl-D-ala-D-ala + 4 ATP + H2O → generic peptidoglycan (mass) + Bactoprenyl diphosphate + 0.5 D-Alanine + 4 ADP + 4 Phosphate | cytosol | - | - | -
rxn10281_c: myristoyl-UDP-glucosyltransferase (monoglucosyl) | UDP-glucose + 1,2-Diacyl-sn-glycerol ditetradecanoyl ⇌ UDP + Monoglucosyl-1,2 dimyristoylglycerol | cytosol | - | - | -
rxn10272_c: myristoyl-UDP-glucosyltransferase (diglucosyl) | UDP-glucose + Monoglucosyl-1,2 dimyristoylglycerol ⇌ UDP + Diglucosyl-1,2 dimyristoylglycerol | cytosol | - | - | -
rxn09614_c: mevalonate kinase (utp) | UTP + Mevalonic acid ⇌ UDP + H+ + 5-phosphomevalonate | cytosol | - | - | -
rxn40643_c | 3 Reduced-flavodoxins + 4 O2 + 2 L-Arginine + 4 H+ ⇌ 3 Oxidized-flavodoxins + 4 H2O + 2 Citrulline + 2 NO | cytosol | 1.14.14.47 | - | -
rxn03990_c: nitric oxide, NAD(P)H2:oxygen oxidoreductase | NADH + 2 O2 + 2 NO → NAD + H+ + 2 Nitrate | cytosol | 1.14.12.17 | - | -
rxn14173_c: Nitrite:(acceptor) oxidoreductase | H2O + Nitrite + 2 Cytochrome c3+ ⇌ Nitrate + 3 H+ + 2 Cytochrome c2+ | cytosol | 1.7.99.4 | sha:SH0655 or sha:SH0657 or sha:SH0654 | -
rxn33884_c: Cytochrome C Oxidase | 4 Cytochrome c2+ + O2 + 4 H+ ⇌ 4 Cytochrome c3+ + 2 H2O | cytosol | 1.7.2.1, 1.9.3.1 | dex:HWD60_17585 | -
rxn34705_c: Acetyl-Coa Carboxylase (Biotin-Dependent) | Carboxybiotin-carboxyl-carrier protein + Acetyl-CoA ⇌ Holo-[carboxylase] + Malonyl-CoA | cytosol | 6.4.1.2 | sha:SH1224 or sha:SH1225 | -
rxn10029_c: B-Ketoacyl Synthetase (Octadecanoate) | 16 NADPH + Acetyl-CoA + 23 H+ + 8 Malonyl-CoA → ocdca + 7 H2O + 16 NADP + 9 CoA + 8 CO2 | cytosol | - | - | -
rxn08801_c: Lysophospholipase L1 (2-acylglycerophosphotidate, n-C18:0) (periplasm) | 1-octadecanoyl-sn-glycerol 3-phosphate + H2O ⇌ H+ + Glycerol-3-phosphate + ocdca | cytosol | 3.1.1.5 | - | -
rxn09109_c: Phosphatidylglycerol synthase (n-C14:0) | Glycerol-3-phosphate + CDP-1,2-ditetradecanoylglycerol ⇌ CMP + Phosphatidylglycerophosphate ditetradecanoyl | cytosol | 2.7.8.5 | - | -
rxn10202_c: Glycerol-3-Phosphate: Acyl-Coa Acyltransferase (16:0) | H+ + Glycerol-3-phosphate + Palmitoyl-CoA ⇌ CoA + 1-hexadecanoyl-sn-glycerol 3-phosphate | cytosol | 2.3.1.15 | - | -
rxn09149_c: Phospholipase A2 (phosphatidate, n-C18:0) (periplasm) | H2O + 1,2-dioctadecanoyl-sn-glycerol 3-phosphate ⇌ 2 H+ + ocdca + 1-octadecanoyl-sn-glycerol 3-phosphate | cytosol | 3.1.1.4 | - | -
rxn05291_c: B-Ketoacyl Synthetase (Palmitate, N-C16:0) | 14 NADPH + Acetyl-CoA + 20 H+ + 7 Malonyl-CoA → 6 H2O + 14 NADP + 8 CoA + 7 CO2 + Palmitate | cytosol | - | - | -
rxn34708_c: biotin carboxylase | ATP + H2CO3 + Holo-[carboxylase] ⇌ ADP + Phosphate + H+ + Carboxybiotin-carboxyl-carrier protein | cytosol | 6.3.4.14 | sha:SH1389 or scar:DWB96_06305 | -
rxn08231_c: cardiolipin synthase (periplasmic, n-C18:0) | 2 Phosphatidylglycerol dioctadecanoyl ⇌ cardiolipin tetraoctadecanoyl + Glycerol | cytosol | - | - | -
rxn08224_c: cardiolipin hydrolase (periplasm, n-C18:0) | cardiolipin tetraoctadecanoyl + H2O ⇌ 1,2-dioctadecanoyl-sn-glycerol 3-phosphate + Phosphatidylglycerol dioctadecanoyl | cytosol | - | - | -